AGORA2 Brachyspira aalborgi PC5587 u: Pyrimidine catabolism
Organism: Brachyspira aalborgi PC5587 u
7 reactions and 5 genes.

- dUTP + H2O => dUMP + H+ + Diphosphate in the cytosol. DUTP Diphosphatase (EC 3.6.1.-, 3.6.1.23, 3.6.1.9), encoded by Brachyspira_aalborgi_PC5587_u__.RAST.CDS.2223.
- dUMP + H2O => Deoxyuridine + phosphate in the cytosol. 5-Nucleotidase (dUMP) (EC 3.1.3.5, 3.1.3.89), encoded by Brachyspira_aalborgi_PC5587_u__.RAST.CDS.158 or Brachyspira_aalborgi_PC5587_u__.RAST.CDS.1416.
- H2O + UMP => phosphate + Uridine in the cytosol. 5-Nucleotidase (UMP) (EC 3.1.3.5), encoded by Brachyspira_aalborgi_PC5587_u__.RAST.CDS.1416 or Brachyspira_aalborgi_PC5587_u__.RAST.CDS.158.
- phosphate + Uridine <=> alpha-D-Ribose 1-phosphate + uracil in the cytosol. Pyrimidine-Nucleoside Phosphorylase (Uracil) (EC 2.4.2.2, 2.4.2.3), encoded by Brachyspira_aalborgi_PC5587_u__.RAST.CDS.960 or Brachyspira_aalborgi_PC5587_u__.RAST.CDS.959.
- dCMP + H2O => Deoxycytidine + phosphate in the cytosol. 5-Nucleotidase (dCMP) (EC 3.1.3.5, 3.1.3.89), encoded by Brachyspira_aalborgi_PC5587_u__.RAST.CDS.158 or Brachyspira_aalborgi_PC5587_u__.RAST.CDS.1416.
- CMP + H2O => Cytidine + phosphate in the cytosol. 5-Nucleotidase (CMP) (EC 3.1.3.5, 3.1.3.91), encoded by Brachyspira_aalborgi_PC5587_u__.RAST.CDS.158 or Brachyspira_aalborgi_PC5587_u__.RAST.CDS.1416.
- dTMP + H2O => phosphate + Thymidine in the cytosol. 5-Nucleotidase (dTMP) (EC 3.1.3.35, 3.1.3.5, 3.1.3.89), encoded by Brachyspira_aalborgi_PC5587_u__.RAST.CDS.1416 or Brachyspira_aalborgi_PC5587_u__.RAST.CDS.158.